A KEGG organism pathway
Organism: Sphingomonas taxi (Prokaryotes > Bacteria > Alphaproteobacteria > Sphingomonas)
Projected from a reference pathway through KEGG orthologs, so not all of it need apply to this organism.

## Reaction sequence 1
1. Pimeloyl-[acyl-carrier protein] => 8-Amino-7-oxononanoate. Pimeloyl-[acyl-carrier protein] + L-Alanine <=> 8-Amino-7-oxononanoate + Acyl-carrier protein + CO2 (R10124, EC 2.3.1.47). Catalysed by 8-amino-7-oxononanoate synthase: MC45_07605, MC45_07865.
2. New starting compound: Pimeloyl-CoA => 8-Amino-7-oxononanoate. Pimeloyl-CoA + L-Alanine <=> 8-Amino-7-oxononanoate + CoA + CO2 (R03210, EC 2.3.1.47). Catalysed by 8-amino-7-oxononanoate synthase: MC45_07605, MC45_07865.
3. 8-Amino-7-oxononanoate => 7,8-Diaminononanoate. S-Adenosyl-L-methionine + 8-Amino-7-oxononanoate <=> S-Adenosyl-4-methylthio-2-oxobutanoate + 7,8-Diaminononanoate (R03231, EC 2.6.1.62). Catalysed by adenosylmethionine---8-amino-7-oxononanoate aminotransferase: MC45_07855.
4. 7,8-Diaminononanoate => Dethiobiotin. ATP + 7,8-Diaminononanoate + CO2 <=> ADP + Orthophosphate + Dethiobiotin (R03182, EC 6.3.3.3). Catalysed by dethiobiotin synthetase: MC45_07860.
5. Dethiobiotin => Biotin. Dethiobiotin + Sulfur donor + 2 S-Adenosyl-L-methionine + 2 e- + 2 H+ <=> Biotin + 2 L-Methionine + 2 5'-Deoxyadenosine (R01078, EC 2.8.1.6). Catalysed by biotin synthase: MC45_14175.

## Reaction sequence 2 (genes listed for only part of it)
1. Malonyl-[acyl-carrier protein] => Malonyl-[acp] methyl ester. Reaction R09543. No gene is listed for this step.
2. Malonyl-[acp] methyl ester => 3-Ketoglutaryl-[acp] methyl ester. Malonyl-[acp] methyl ester + Malonyl-[acyl-carrier protein] <=> 3-Ketoglutaryl-[acp] methyl ester + CO2 + Acyl-carrier protein (R10115, EC 2.3.1.179). Catalysed by 3-oxoacyl-[acyl-carrier-protein] synthase II: MC45_04345.
3. 3-Ketoglutaryl-[acp] methyl ester => 3-Hydroxyglutaryl-[acp] methyl ester. 3-Ketoglutaryl-[acp] methyl ester + NADPH + H+ <=> 3-Hydroxyglutaryl-[acp] methyl ester + NADP+ (R10116, EC 1.1.1.100). Catalysed by 3-oxoacyl-[acyl-carrier protein] reductase: MC45_01055, MC45_04355, MC45_11035.
4. 3-Hydroxyglutaryl-[acp] methyl ester => Enoylglutaryl-[acp] methyl ester. 3-Hydroxyglutaryl-[acp] methyl ester <=> Enoylglutaryl-[acp] methyl ester + H2O (R10117, EC 4.2.1.59). Catalysed by 3-hydroxyacyl-[acyl-carrier-protein] dehydratase: MC45_04125.
5. Enoylglutaryl-[acp] methyl ester => Glutaryl-[acp] methyl ester. Enoylglutaryl-[acp] methyl ester + NADPH + H+ <=> Glutaryl-[acp] methyl ester + NADP+ (R10118, EC 1.3.1.10). Catalysed by enoyl-[acyl-carrier protein] reductase I: MC45_10390.
6. Glutaryl-[acp] methyl ester => 3-Ketopimeloyl-[acp] methyl ester. Glutaryl-[acp] methyl ester + Malonyl-[acyl-carrier protein] <=> 3-Ketopimeloyl-[acp] methyl ester + CO2 + Acyl-carrier protein (R10119, EC 2.3.1.179). Catalysed by 3-oxoacyl-[acyl-carrier-protein] synthase II: MC45_04345.
7. 3-Ketopimeloyl-[acp] methyl ester => 3-Hydroxypimeloyl-[acp] methyl ester. 3-Ketopimeloyl-[acp] methyl ester + NADPH + H+ <=> 3-Hydroxypimeloyl-[acp] methyl ester + NADP+ (R10120, EC 1.1.1.100). Catalysed by 3-oxoacyl-[acyl-carrier protein] reductase: MC45_01055, MC45_04355, MC45_11035.
8. 3-Hydroxypimeloyl-[acp] methyl ester => Enoylpimeloyl-[acp] methyl ester. 3-Hydroxypimeloyl-[acp] methyl ester <=> Enoylpimeloyl-[acp] methyl ester + H2O (R10121, EC 4.2.1.59). Catalysed by 3-hydroxyacyl-[acyl-carrier-protein] dehydratase: MC45_04125.
9. Enoylpimeloyl-[acp] methyl ester => Pimeloyl-[acyl-carrier protein] methyl ester. Enoylpimeloyl-[acp] methyl ester + NADPH + H+ <=> Pimeloyl-[acyl-carrier protein] methyl ester + NADP+ (R10122, EC 1.3.1.10). Catalysed by enoyl-[acyl-carrier protein] reductase I: MC45_10390.
10. Pimeloyl-[acyl-carrier protein] methyl ester => Pimeloyl-[acyl-carrier protein]. Reaction R09725. No gene is listed for this step.

## Further reactions
* 8-Amino-7-(carboxyamino)nonanoate => Dethiobiotin. 8-Amino-7-(carboxyamino)nonanoate + ATP <=> Dethiobiotin + ADP + Orthophosphate (R12934, EC 6.3.3.3). Catalysed by dethiobiotin synthetase: MC45_07860.
* Biotin => Biotinyl-5'-AMP. ATP + Biotin <=> Diphosphate + Biotinyl-5'-AMP (R01074, EC 6.3.4.15). Catalysed by BirA family transcriptional regulator, biotin operon repressor / biotin---[acetyl-CoA-carboxylase] ligase: MC45_04965.
* Biotinyl-5'-AMP => Holo-[carboxylase]. Biotinyl-5'-AMP + Apo-[carboxylase] <=> AMP + Holo-[carboxylase] (R05145, EC 6.3.4.15). Catalysed by BirA family transcriptional regulator, biotin operon repressor / biotin---[acetyl-CoA-carboxylase] ligase: MC45_04965.

## Compounds on the reference map, across all species
L-Lysine; Urea; Biotin; 7,8-Diaminononanoate; Pimeloyl-CoA; 8-Amino-7-oxononanoate; Malonyl-[acyl-carrier protein]; Biotinyl-CoA; Dethiobiotin; Pimelate; Biocytin; Biotinyl-5'-AMP; Holo-[carboxylase]; Malonyl-[acp] methyl ester; Pimeloyl-[acyl-carrier protein]; Pimeloyl-[acyl-carrier protein] methyl ester; 3-Ketoglutaryl-[acp] methyl ester; 3-Hydroxyglutaryl-[acp] methyl ester; Enoylglutaryl-[acp] methyl ester; Glutaryl-[acp] methyl ester; 3-Ketopimeloyl-[acp] methyl ester; 3-Hydroxypimeloyl-[acp] methyl ester; Enoylpimeloyl-[acp] methyl ester; Bisnorbiotin; Tetranorbiotin; Biotin sulfoxide; Biotin sulfone; Long-chain acyl-[acyl-carrier protein]; 8-Amino-7-(carboxyamino)nonanoate

The pathway described above: Biotin metabolism - Sphingomonas taxi
KEGG pathway stax00780
Class: Metabolism > Metabolism of cofactors and vitamins

Biotin (vitamin H or vitamin B7) is the essential cofactor of biotin-dependent carboxylases, such as pyruvate carboxylase and acetyl-CoA carboxylase. Mammals cannot synthesize biotin, while in bacteria, fungi, and plants it is synthesized from pimelate thioester through different pathways. In E. coli and many organisms, pimelate thioester is derived from malonyl-ACP. The pathway starts with the methylation to malonyl-ACP methyl ester, followed by the fatty acid chain elongation cycle to form pimeloyl-ACP methyl ester, which is then demethylated to form pimeloyl-ACP. Pimeloyl-ACP is converted to biotin through the final four steps in the biotin bicyclic ring assembly, which are conserved among biotin-producing organisms. In B. subtilis, biotin is derived from pimeloyl-ACP formed by oxidative cleavage of long-chain acyl-ACPs. Some bacteria synthesize biotin from pimeloyl-CoA derived from pimelate. Biotin is covalently attached to biotin-dependent carboxylase by biotin protein ligase, also known as holocarboxylase synthase in mammals, to form an active holocarboxylase. After degradation of the biotinylated carboxylase into biocytin, it is further degraded by biotinidase to release free biotin, which is recycled in holocarboxylase synthesis. Biotin is catabolized by beta-oxidation of the valeric acid side chain or oxidation of sulfur in the heterocyclic ring.

## Modules complete in this genome
* Biotin biosynthesis, pimeloyl-ACP/CoA => biotin (M00123)

## Related pathways
* Fatty acid biosynthesis; Lysine degradation
